Alanine and Aspartate Metabolism in Bacillus aidingensis DSM 18341
Subsystem of EMBL GEMs Bacillus aidingensis DSM 18341, a genome-scale metabolic model of Bacillus aidingensis DSM 18341. It holds 7 reactions and 9 genes.
The model file names no subsystems; reactions are grouped by the subsystem or pathway that their identifiers have in BiGG, VMH, KEGG or MetaCyc, so a group may be only a fragment of its pathway.

- L-Alanine ⇌ D-Alanine in the cytosol. Alanine racemase (EC 5.1.1.1), encoded by WP_026702722.1.
- 2-Oxoglutarate + L-Alanine ⇌ L-Glutamate + Pyruvate in the cytosol. L-alanine transaminase (EC 2.6.1.2), encoded by WP_026700548.1 or WP_035709735.1.
- 2-Oxoglutarate + L-Aspartate ⇌ L-Glutamate + Oxaloacetate in the cytosol. Aspartate transaminase (EC 2.6.1.1), encoded by WP_026700921.1.
- L-Asparagine + H2O → L-Aspartate + Ammonium in the cytosol. L-asparaginase (EC 3.5.1.38), encoded by WP_026700983.1.
- L-Aspartate + ATP + L-Glutamine + H2O → AMP + L-Asparagine + L-Glutamate + H+ + Diphosphate in the cytosol. Asparagine synthase (glutamine-hydrolysing) (EC 6.3.5.4), encoded by WP_026700222.1 or WP_026702619.1.
- L-Aspartate + H2O + O2 → Hydrogen peroxide + Ammonium + Oxaloacetate in the cytosol. L-aspartate oxidase (EC 1.4.3.2), encoded by WP_035709748.1.
- L-Aspartate → Fumarate + Ammonium in the cytosol. L-aspartase (EC 4.3.1.1), encoded by WP_026700292.1.